2020506.3 (emmamglass/ProbioticsAndWomensHealth): Lysine biosynthesis
Organism: Tetzosporium hominis
13 reactions and 21 genes.
The model file names no subsystems; reactions are grouped by the subsystem or pathway that their identifiers have in BiGG, VMH, KEGG or MetaCyc, so a group may be only a fragment of its pathway.
Identifiers like psyo:PB01_16150 are KEGG genes, often of other species, which seem to stand in for this genome's matching genes.

- N-Succinyl-L-2,6-diaminopimelate + H2O ⇌ LL-2,6-Diaminopimelate + Succinate in the cytosol. N-Succinyl-LL-2,6-diaminoheptanedioate amidohydrolase (EC 3.5.1.18), encoded by psyo:PB01_16150 or spw:SPCG_0154 or ibu:IB211_02155c or psyh:D0S48_19355.
- 2-Oxoglutarate + LL-2,6-Diaminopimelate → tetrahydrodipicolinate + H2O + L-Glutamate + H+ in the cytosol. Ll-Dap Aminotransferase (EC 2.6.1.83), encoded by psyo:PB01_18740.
- L-2-Aminoadipate + 2-Oxoglutarate ⇌ 2-Oxoadipate + L-Glutamate in the cytosol. 2-Aminoadipic Aminotransferase (EC 2.6.1.39), encoded by cdrk:B9W14_12950.
- 2-Oxoglutarate + N-Succinyl-L-2,6-diaminopimelate ⇌ N-Succinyl-L-2-amino-6-oxopimelate + L-Glutamate in the cytosol. N-Succinyl-L-2,6-Diaminoheptanedioate:2-Oxoglutarate Amino-Transferase (EC 2.6.1.17), encoded by lyg:C1N55_14265.
- 2-Oxoglutarate + N-acetyl-LL-2,6-diaminopimelate ⇌ L-Glutamate + L-2-Acetamido-6-oxopimelate in the cytosol. Acetyl-L,L-diaminopimelate aminotransferase (EC 2.6.1.-), no gene assigned.
- H2O + Acetyl-CoA + tetrahydrodipicolinate ⇌ L-2-Acetamido-6-oxopimelate + CoA in the cytosol. Acetyl-CoA:L-2,3,4,5-tetrahydrodipicolinate N2-acetyltransferase (EC 2.3.1.89), encoded by panc:E2636_10900.
- NAD + tetrahydrodipicolinate ⇌ Dihydrodipicolinate + NADH + H+ in the cytosol. (S)-2,3,4,5-tetrahydropyridine-2,6-dicarboxylate:NAD(P)+ oxidoreductase (EC 1.3.1.26), encoded by prt:AUC31_00760.
- NADP + tetrahydrodipicolinate ⇌ NADPH + H+ + Dihydrodipicolinate in the cytosol. (S)-2,3,4,5-tetrahydropyridine-2,6-dicarboxylate:NAD(P)+ oxidoreductase (EC 1.3.1.26), encoded by prt:AUC31_00760.
- N-acetyl-LL-2,6-diaminopimelate + H2O ⇌ LL-2,6-Diaminopimelate + Acetate in the cytosol. N6-Acetyl-LL-2,6-diaminoheptanedioate amidohydrolase (EC 3.5.1.47), encoded by strn:SNAG_0195 or lyg:C1N55_05385.
- LL-2,6-Diaminopimelate ⇌ meso-2,6-Diaminopimelate in the cytosol. DAPE (EC 5.1.1.7), encoded by psyh:D0S48_16725.
- meso-2,6-Diaminopimelate + UDP-N-acetylmuramoyl-L-alanyl-D-glutamate + ATP → UDP-N-acetylmuramoyl-L-alanyl-D-gamma-glutamyl-meso-2-6-diaminopimelate + ADP + Phosphate + H+ in the cytosol. Udp-N-Acetylmuramoyl-L-Alanyl-D-Glutamate:(L)-Meso-2,6-Diaminoheptanedioate Gamma-Ligase (Adp-Forming) (EC 6.3.2.13), encoded by pasa:BAOM_3394 or psyo:PB01_20135.
- ATP + Ala-Ala + UDP-N-acetylmuramoyl-L-alanyl-D-gamma-glutamyl-meso-2-6-diaminopimelate ⇌ UDP-N-acetylmuramoyl-L-alanyl-D-glutamyl-6-carboxy-L-lysyl-D-alanyl- D-alanine + ADP + Phosphate + H+ in the cytosol. UDP-N-acetylmuramoyl-L-alanyl-D-glutamyl-meso-2,6-diaminopimeloyl-D-alanyl-D-alanine synthetase (EC 6.3.2.10, 6.3.2.15), encoded by bst:GYO_0678 or hmo:HM1_1592 or slac:SKTS_14590 or halk:CUU95_12670 or psyo:PB01_17935.
- H+ + meso-2,6-Diaminopimelate → L-Lysine + CO2 in the cytosol. DAP-decarboxylase (EC 4.1.1.20), encoded by psyh:D0S48_03880 or noa:BKM31_25735.

Genes: pasa:BAOM_3394, psyo:PB01_20135, psyo:PB01_16150, spw:SPCG_0154, ibu:IB211_02155c, psyh:D0S48_19355, cdrk:B9W14_12950, psyh:D0S48_03880, noa:BKM31_25735, bst:GYO_0678, hmo:HM1_1592, slac:SKTS_14590, halk:CUU95_12670, psyo:PB01_17935, psyo:PB01_18740, prt:AUC31_00760, strn:SNAG_0195, lyg:C1N55_05385, psyh:D0S48_16725, panc:E2636_10900, lyg:C1N55_14265